A KEGG organism pathway
Organism: Clostridium pasteurianum DSM 525 = ATCC 6013 (Prokaryotes > Bacteria > Clostridia > Clostridium)
Projected from a reference pathway through KEGG orthologs, so not all of it need apply to this organism.

## Genes
  CPAST_c28550: putative N-glycosylase/DNA lyase [K03660; EC 3.2.2.-, 4.2.99.18]
  nth (CPAST_c13280): endonuclease III [K10773; EC 3.2.2.-, 4.2.99.18]
  CPAST_c35950: putative 3-methyladenine DNA glycosylase [K03652; EC 3.2.2.21]
  CPAST_c00540: uracil-DNA glycosylase family protein [K21929; EC 3.2.2.27]
  CPAST_c01630: uracil-DNA glycosylase [K21929; EC 3.2.2.27]
  exeA11 (CPAST_c21670): exodeoxyribonuclease [K01142; EC 3.1.11.2]
  nfo (CPAST_c04490): putative endonuclease 4 [K01151; EC 3.1.21.2]
  polA (CPAST_c24640): DNA polymerase I [K02335; EC 2.7.7.7]
  recJ1 (CPAST_c17450): single-stranded-DNA-specific exonuclease RecJ [K07462; EC 3.1.-.-]
  ligA1 (CPAST_c13370): DNA ligase [K01972; EC 6.5.1.2]

The pathway described above: Base excision repair - Clostridium pasteurianum DSM 525 = ATCC 6013
KEGG pathway cpae03410
Class: Genetic Information Processing > Replication and repair
